Pathway: Glyoxylate and dicarboxylate metabolism - Pontimonas salivibrio
KEGG pathway psai00630
Organism: Pontimonas salivibrio (Prokaryotes > Bacteria > Actinomycetota > Pontimonas)
Derived from the reference map by orthology, which does not show that the pathway is active here.
Only part of this genome's gene assignments is listed here.
Class: Metabolism > Carbohydrate metabolism

## Reactions
  Glyoxylate + L-Glutamate => 2-Oxoglutarate + Glycine. Glycine + 2-Oxoglutarate <=> Glyoxylate + L-Glutamate (R00372, EC 2.6.1.-). Catalysed by 2-aminoadipate transaminase: C3B54_11145.
  Glyoxylate => Glycine. L-Alanine + Glyoxylate <=> Pyruvate + Glycine (R00369, EC 2.6.1.-). Catalysed by 2-aminoadipate transaminase: C3B54_11145.
  Glycine => Ammonia. Glycine + Tetrahydrofolate + NAD+ <=> 5,10-Methylenetetrahydrofolate + Ammonia + CO2 + NADH + H+ (R01221, EC 1.4.1.27). Catalysed by dihydrolipoyl dehydrogenase: C3B54_11923; glycine cleavage system T protein (aminomethyltransferase): C3B54_11549.
  Acetyl-CoA + Oxaloacetate <=> Citrate. Citrate + CoA <=> Acetyl-CoA + H2O + Oxaloacetate (R00351, EC 2.3.3.1). Catalysed by citrate synthase: C3B54_111563.
  Citrate <=> cis-Aconitate. Citrate <=> cis-Aconitate + H2O (R01325, EC 4.2.1.3). Catalysed by aconitate hydratase A / 2-methylisocitrate dehydratase: C3B54_11941.
  cis-Aconitate <=> Isocitrate. Isocitrate <=> cis-Aconitate + H2O (R01900, EC 4.2.1.3). Catalysed by aconitate hydratase A / 2-methylisocitrate dehydratase: C3B54_11941.
  L-Glutamate => L-Glutamine. ATP + L-Glutamate + Ammonia <=> ADP + Orthophosphate + L-Glutamine (R00253, EC 6.3.1.2). Catalysed by glutamine synthetase: C3B54_11917, C3B54_11919.
  meso-Tartaric acid <=> 2-Hydroxy-3-oxosuccinate. meso-Tartaric acid + NAD+ <=> 2-Hydroxy-3-oxosuccinate + NADH + H+ (R02545, EC 1.1.1.93). Catalysed by tartrate dehydrogenase/decarboxylase / D-malate dehydrogenase: C3B54_111279.
  (R,R)-Tartaric acid <=> 2-Hydroxy-3-oxosuccinate. (R,R)-Tartaric acid + NAD+ <=> 2-Hydroxy-3-oxosuccinate + NADH + H+ (R06180, EC 1.1.1.93). Catalysed by tartrate dehydrogenase/decarboxylase / D-malate dehydrogenase: C3B54_111279.
